EMBL GEMs Sphingobacterium deserti ACCC 05744: Cysteine Metabolism
Organism: Sphingobacterium deserti ACCC 05744
14 reactions and 17 genes.
The model file names no subsystems; reactions are grouped by the subsystem or pathway that their identifiers have in BiGG, VMH, KEGG or MetaCyc, so a group may be only a fragment of its pathway.

1. Alanyl aminopeptidase (cys-gly) (AMPTASECG), EC 3.4.13.18
   Cys-Gly + H2O => L-Cysteine + Glycine  (cytosol)
   Genes: WP_037501072.1 or WP_037501471.1

2. Cysteine synthase  Thiosulfate (AHSERL4), EC 2.5.1.47, 2.5.1.49, 4.2.99.8
   O-Acetyl-L-serine + Reduced thioredoxin + Thiosulfate <=> Acetate + L-Cysteine + H+ + Sulfite + Oxidized thioredoxin  (cytosol)
   Genes: WP_037497958.1

3. Cysteine Desulfhydrase (CYSDS), EC 4.4.1.8
   L-Cysteine + H2O => Hydrogen sulfide + Ammonium + Pyruvate  (cytosol)
   Genes: WP_037494670.1 or WP_037496728.1 or WP_037501767.1

4. Cysteine synthase (CYSS), EC 2.5.1.65
   O-Acetyl-L-serine + Hydrogen sulfide => Acetate + L-Cysteine + H+  (cytosol)
   Genes: WP_037497958.1 or WP_037499717.1 or WP_037499755.1 or WP_037499972.1 or WP_037501859.1

5. Cysteine desulfurase (CYSDSF)
   L-Cysteine => L-Alanine + Sulfur  (cytosol)
   Genes: WP_037501072.1

6. Cysteine transaminase (CYSTA), EC 2.6.1.3
   2-Oxoglutarate + L-Cysteine <=> L-Glutamate + Mercaptopyruvate  (cytosol)
   Genes: WP_037501396.1

7. Cysteine synthase (CYSS_2), EC 2.5.1.47, 2.5.1.65
   O-Acetyl-L-serine + Hydrogen sulfide => Acetate + L-Cysteine  (cytosol)
   Genes: WP_037497958.1

8. Sulfate adenyltransferase (SADT2), EC 2.7.7.4
   ATP + GTP + H2O + Sulfate => Adenosine 5'-phosphosulfate + GDP + Phosphate + Diphosphate  (cytosol)
   Genes: WP_037495636.1

9. Adenylyl-sulfate kinase (ADSK), EC 2.7.1.25
   Adenosine 5'-phosphosulfate + ATP => ADP + H+ + 3'-Phosphoadenylyl sulfate  (cytosol)
   Genes: WP_037498096.1

10. Phosphoadenylyl-sulfate reductase (thioredoxin) (PAPSR), EC 1.8.4.8
   3'-Phosphoadenylyl sulfate + Reduced thioredoxin => 2 H+ + Adenosine 3',5'-bisphosphate + Sulfite + Oxidized thioredoxin  (cytosol)
   Genes: WP_037503744.1

11. 3',5'-bisphosphate nucleotidase (BPNT), EC 3.1.3.7
   H2O + Adenosine 3',5'-bisphosphate => AMP + Phosphate  (cytosol)
   Genes: WP_037494206.1

12. Serine O-acetyltransferase (SERAT), EC 2.3.1.30
   Acetyl-CoA + L-Serine <=> O-Acetyl-L-serine + CoA  (cytosol)
   Genes: WP_037498312.1 or WP_037499970.1

13. O-acetyl-L-serine sulfhydrylase (SLCYSS), EC 2.5.1.47
   O-Acetyl-L-serine + Thiosulfate => Acetate + S-Sulfo-L-cysteine  (cytosol)
   Genes: WP_037497958.1 or WP_037499755.1 or WP_037499972.1

14. S-sulfo-L-cysteine sulfite lyase (SCYSSL)
   2 Reduced glutathione + S-Sulfo-L-cysteine => L-Cysteine + Oxidized glutathione + H+ + Sulfite  (cytosol)